Proline biosynthesis in Paenibacillus polymyxa SC2

Genome GCF_000164985.3 (Bacilli); 3 of 4 orthologous groups present.

- ProB, Glutamate 5-kinase (COG0263; EC 2.7.2.11): PPSC2_RS43030 (WP_014599974.1, 401 aa)
  L-glutamate + ATP = L-glutamyl 5-phosphate + ADP
- ProA, Gamma-glutamyl phosphate reductase (COG0014; EC 1.2.1.41): PPSC2_RS43035 (WP_013371618.1, 430 aa)
  L-glutamate 5-semialdehyde + phosphate + NADP(+) = L-glutamyl 5-phosphate + NADPH + H(+)
- ProC, Pyrroline-5-carboxylate reductase (COG0345; EC 1.5.1.2): PPSC2_RS43040 (WP_013371619.1, 288 aa), PPSC2_RS45810 (WP_013372194.1, 281 aa)
  (1) L-proline + NAD(+) = (S)-1-pyrroline-5-carboxylate + NADH + 2 H(+). (2) L-proline + NADP(+) = (S)-1-pyrroline-5-carboxylate + NADPH + 2 H(+)
Not found in this genome: OCDMu (COG2423)
